L-phenylalanine degradation in Thermomonospora umbrina

Class: Amino-acid degradation. Proteins placed by automatic annotation (unreviewed entries).

Other members. Genes: DFJ69_1899 (A0A3D9SKK1)
